Tetrahydrofolate interconversion in Pseudomonas oryzae

Class: One-carbon metabolism. Proteins placed by automatic annotation (unreviewed entries).

Member: glycine hydroxymethyltransferase (EC 2.1.2.1). Genes: glyA (SAMN05216221_3955, A0A1H1YVL6), glyA (SAMN05216221_4195, A0A1H1ZCX9)
  (6R)-5,10-methylene-5,6,7,8-tetrahydrofolate + glycine + H2O = (6S)-5,6,7,8-tetrahydrofolate + L-serine [RHEA:15481]
Member: methylenetetrahydrofolate reductase (NADH) (EC 1.5.1.54); methylenetetrahydrofolate reductase [NAD(P)H] (EC 1.5.1.20). Genes: SAMN05216221_0654 (A0A1H1MZV5), SAMN05216221_3865 (A0A1H1YN68)
  (6S)-5-methyl-5,6,7,8-tetrahydrofolate + NAD(+) = (6R)-5,10-methylene-5,6,7,8-tetrahydrofolate + NADH + H(+) [RHEA:19821]
Member: methylenetetrahydrofolate dehydrogenase (NADP(+)) (EC 1.5.1.5); methenyltetrahydrofolate cyclohydrolase (EC 3.5.4.9). Genes: folD (SAMN05216221_0236, A0A1H1LPA6)
  (6R)-5,10-methylene-5,6,7,8-tetrahydrofolate + NADP(+) = (6R)-5,10-methenyltetrahydrofolate + NADPH [RHEA:22812]
  (6R)-5,10-methenyltetrahydrofolate + H2O = (6R)-10-formyltetrahydrofolate + H(+) [RHEA:23700]
Member: methenyltetrahydrofolate cyclohydrolase (EC 3.5.4.9); methylenetetrahydrofolate dehydrogenase (NADP(+)) (EC 1.5.1.5). Genes: folD (SAMN05216221_0502, A0A1H1MHL7)
  (6R)-5,10-methenyltetrahydrofolate + H2O = (6R)-10-formyltetrahydrofolate + H(+) [RHEA:23700]
  (6R)-5,10-methylene-5,6,7,8-tetrahydrofolate + NADP(+) = (6R)-5,10-methenyltetrahydrofolate + NADPH [RHEA:22812]
